Organism: Drosophila melanogaster. Proteins placed by automatic annotation (unreviewed entries).

Member: glutamate synthase (NADH) (EC 1.4.1.14). Genes: Glts (CG9674, M9NFH8), CG9674-RB (Q7KUQ2)
  2 L-glutamate + NAD(+) = L-glutamine + 2-oxoglutarate + NADH + H(+) [RHEA:13753]
Other members. Genes: CG9674 (A0ACM8PY70)

Pathway: nitrogen metabolism (energy metabolism) in Drosophila melanogaster.
